Multi-process regulation > ROP-GTPase regulatory system > RopGEF guanine nucleotide exchange factor activities > exchange factor (SWAP70)
Arabidopsis thaliana, MapMan bin assignment (MapMan store resource 532)

Identifier: 27.5.3.3
Parent bin: Multi-process regulation > ROP-GTPase regulatory system > RopGEF guanine nucleotide exchange factor activities

Genes assigned to this bin (1):
- SWAP70 (Pleckstrin homology (PH) domain-containing protein)
